Isopentenyl diphosphate biosynthesis via mevalonate pathway in Streptomyces clavuligerus

Class: Isoprenoid biosynthesis. Proteins placed by automatic annotation (unreviewed entries).

Other members. Genes: mvk (SCLAV_p0978, B5GMF9)
